MapMan bin: Nucleotide metabolism > deoxynucleotides > catabolism
Species: Lotus japonicus
Database: MapMan bin assignment (PLAZA 5.0)
Identifier: 6.3.3
Parent bin: Nucleotide metabolism > deoxynucleotides
Child terms with annotated genes: Nucleotide metabolism > deoxynucleotides > catabolism > dCMP deaminase (1); Nucleotide metabolism > deoxynucleotides > catabolism > deoxyguanidine triphosphatase (VEN4) (1)

Nucleotide metabolism > deoxynucleotides > catabolism > dCMP deaminase (1):
- Lj4g0002806

Nucleotide metabolism > deoxynucleotides > catabolism > deoxyguanidine triphosphatase (VEN4) (1):
Lj2g0017775
